Alginate biosynthesis in Trinickia caryophylli

Class: Glycan biosynthesis. Proteins placed by automatic annotation (unreviewed entries).

Other members. Genes: SAMN06295900_10765 (A0A1X7F296), SAMN06295900_10760 (A0A1X7F2N5), SAMN06295900_10764 (A0A1X7F3E9)
